Organism: Citrus clementina
Source: MapMan bin assignment (PLAZA 5.0)

Genes assigned to this bin (3):
- LOC18039472 (ADP-ribosylation factor-like protein 8c)
- Ciclev10029604m.g
- LOC18035809 (ADP-ribosylation factor-like protein 8a)

MapMan bin: External stimuli response > virus > tobamovirus multiplication > small GTPase (ARL8)
Identifier: 26.11.2.4
Parent bin: External stimuli response > virus > tobamovirus multiplication
